L-lysine degradation via saccharopine pathway in Tetraodon nigroviridis

Class: Amino-acid degradation. Proteins placed by automatic annotation (unreviewed entries).

Other members. Genes: ENSTNIG00000017415.1 (H3C4W2), ENSTNIG00000010415.1 (H3CYI7), ENSTNIG00000017416.1 (Q4RLU9)
